One subsystem of EMBL GEMs Thioalkalivibrio halophilus HL17, a genome-scale metabolic model of Thioalkalivibrio halophilus HL17: 10 reactions and 1 gene.
The model file names no subsystems; reactions are grouped by the subsystem or pathway that their identifiers have in BiGG, VMH, KEGG or MetaCyc, so a group may be only a fragment of its pathway.

- (R)-3-Hydroxydecanoyl-[acyl-carrier protein] + Coenzyme A <=> Acyl carrier protein + (R)-Hydroxydecanoyl-CoA in the cytosol. 3 Hydroxyacyl ACPCoA Transacylase, no gene assigned.
- (R)-3-Hydroxydodecanoyl-[acyl-carrier protein] + Coenzyme A <=> Acyl carrier protein + (R)-3-Hydroxydodecanoyl-CoA in the cytosol. 3 Hydroxyacyl ACPCoA Transacylase, no gene assigned.
- (R)-3-Hydroxytetradecanoyl-[acyl-carrier protein] + Coenzyme A <=> Acyl carrier protein + (R)-3-hydroxytetradecanoyl-coa in the cytosol. 3 Hydroxyacyl ACPCoA Transacylase, no gene assigned.
- (R)-3-Hydroxyhexanoyl-[acyl-carrier protein] + Coenzyme A <=> Acyl carrier protein + (R)-Hydroxyhexanoyl-CoA in the cytosol. 3 Hydroxyacyl ACPCoA Transacylase, no gene assigned.
- (R)-3-Hydroxyoctanoyl-[acyl-carrier protein] + Coenzyme A <=> Acyl carrier protein + (R)-Hydroxyoctanoyl-CoA in the cytosol. 3 Hydroxyacyl ACPCoA Transacylase, no gene assigned.
- 3-Oxooctanoyl-CoA + H+ + Nicotinamide adenine dinucleotide phosphate - reduced <=> Nicotinamide adenine dinucleotide phosphate + (R)-Hydroxyoctanoyl-CoA in the cytosol. 3R  3 Hydroxyacyl CoANADP oxidoreductase (EC 1.1.1.36), encoded by WP_018946020.1.
- 3-Oxohexanoyl-CoA + H+ + Nicotinamide adenine dinucleotide phosphate - reduced <=> Nicotinamide adenine dinucleotide phosphate + (R)-Hydroxyhexanoyl-CoA in the cytosol. 3R  3 Hydroxyacyl CoANADP oxidoreductase (EC 1.1.1.36), encoded by WP_018946020.1.
- 3-Oxotetradecanoyl-CoA + H+ + Nicotinamide adenine dinucleotide phosphate - reduced <=> Nicotinamide adenine dinucleotide phosphate + (R)-3-hydroxytetradecanoyl-coa in the cytosol. 3R  3 Hydroxyacyl CoANADP oxidoreductase (EC 1.1.1.36), encoded by WP_018946020.1.
- 3-Oxododecanoyl-CoA + H+ + Nicotinamide adenine dinucleotide phosphate - reduced <=> Nicotinamide adenine dinucleotide phosphate + (R)-3-Hydroxydodecanoyl-CoA in the cytosol. R  Hydroxyacyl CoANADP oxidoreductase, encoded by WP_018946020.1.
- 3-Oxodecanoyl-CoA + H+ + Nicotinamide adenine dinucleotide phosphate - reduced <=> Nicotinamide adenine dinucleotide phosphate + (R)-Hydroxydecanoyl-CoA in the cytosol. 3R  3 Hydroxyacyl CoANADP oxidoreductase (EC 1.1.1.36), encoded by WP_018946020.1.

Subsystem: PHAs Metabolism